Glyoxylate cycle in Antarcticimicrobium sediminis

Class: Carbohydrate metabolism. Proteins placed by automatic annotation (unreviewed entries).

Sub-pathway: (S)-malate from isocitrate
Step 2 of 2: malate synthase (EC 2.3.3.9). Genes: glcB (E1B25_04250, A0A4R5EYQ9)
  glyoxylate + acetyl-CoA + H2O = (S)-malate + CoA + H(+) [RHEA:18181]
